Pathway: Phenylalanine, tyrosine and tryptophan biosynthesis - Natronomonas pharaonis
KEGG pathway nph00400
Organism: Natronomonas pharaonis (Prokaryotes > Archaea > Methanobacteriota > Natronomonas)
The steps and any description are KEGG's general ones. This genome's genes are matched to them by orthology.
Class: Metabolism > Amino acid metabolism

Tryptophan biosynthesis, chorismate => tryptophan (module M00023, complete in this genome)
1) Chorismate => Anthranilate. Chorismate + Ammonia <=> Anthranilate + Pyruvate + H2O (R00985, EC 4.1.3.27). Catalysed by anthranilate synthase component I: pabB (NP_0802A), trpE1 (NP_3342A); anthranilate synthase component II: pabA (NP_0800A), trpG1 (NP_3344A). Alternatively: Chorismate + L-Glutamine <=> Anthranilate + Pyruvate + L-Glutamate (R00986, EC 4.1.3.27). Catalysed by anthranilate synthase component I: pabB, trpE1; anthranilate synthase component II: pabA, trpG1.
2) Anthranilate <=> N-(5-Phospho-D-ribosyl)anthranilate. N-(5-Phospho-D-ribosyl)anthranilate + Diphosphate <=> Anthranilate + 5-Phospho-alpha-D-ribose 1-diphosphate (R01073, EC 2.4.2.18). Catalysed by anthranilate phosphoribosyltransferase: trpD2 (NP_0532A), trpD3 (NP_3062A), trpD1 (NP_3338A).
3) N-(5-Phospho-D-ribosyl)anthranilate <=> 1-(2-Carboxyphenylamino)-1-deoxy-D-ribulose 5-phosphate (R03509, EC 5.3.1.24). Catalysed by phosphoribosylanthranilate isomerase: trpF (NP_3340A).
4) 1-(2-Carboxyphenylamino)-1-deoxy-D-ribulose 5-phosphate <=> Indoleglycerol phosphate. 1-(2-Carboxyphenylamino)-1-deoxy-D-ribulose 5-phosphate <=> Indoleglycerol phosphate + CO2 + H2O (R03508, EC 4.1.1.48). Catalysed by indole-3-glycerol phosphate synthase: trpC (NP_3166A).
5) Indoleglycerol phosphate <=> L-Tryptophan. L-Serine + Indoleglycerol phosphate <=> L-Tryptophan + D-Glyceraldehyde 3-phosphate + H2O (R02722, EC 4.2.1.20). Catalysed by tryptophan synthase alpha chain: trpA (NP_3162A); tryptophan synthase beta chain: trpB1 (NP_3164A), trpB2 (NP_3502A).

Shikimate pathway, phosphoenolpyruvate + erythrose-4P => chorismate (module M00022, partly present)
1) Phosphoenolpyruvate + D-Erythrose 4-phosphate => 2-Dehydro-3-deoxy-D-arabino-heptonate 7-phosphate. Reaction R01826. No gene is listed for this step.
2) 2-Dehydro-3-deoxy-D-arabino-heptonate 7-phosphate => 3-Dehydroquinate. Reaction R03083. No gene is listed for this step.
3) 3-Dehydroquinate <=> 3-Dehydroshikimate. 3-Dehydroquinate <=> 3-Dehydroshikimate + H2O (R03084, EC 4.2.1.10). Catalysed by 3-dehydroquinate dehydratase I: aroD (NP_2240A).
4) 3-Dehydroshikimate <=> Shikimate. Shikimate + NADP+ <=> 3-Dehydroshikimate + NADPH + H+ (R02413, EC 1.1.1.25). Catalysed by shikimate dehydrogenase: aroE (NP_0806A).
5) Shikimate => Shikimate 3-phosphate. ATP + Shikimate <=> ADP + Shikimate 3-phosphate (R02412, EC 2.7.1.71). Catalysed by shikimate kinase: aroK (NP_3982A).
6) Shikimate 3-phosphate <=> 5-O-(1-Carboxyvinyl)-3-phosphoshikimate. Phosphoenolpyruvate + Shikimate 3-phosphate <=> Orthophosphate + 5-O-(1-Carboxyvinyl)-3-phosphoshikimate (R03460, EC 2.5.1.19). Catalysed by 3-phosphoshikimate 1-carboxyvinyltransferase: aroA (NP_3078A).
7) 5-O-(1-Carboxyvinyl)-3-phosphoshikimate => Chorismate. 5-O-(1-Carboxyvinyl)-3-phosphoshikimate <=> Chorismate + Orthophosphate (R01714, EC 4.2.3.5). Catalysed by chorismate synthase: aroC (NP_3082A).

Phenylalanine biosynthesis, chorismate => phenylpyruvate => phenylalanine (module M00024, partly present)
1) Chorismate <=> Prephenate (R01715, EC 5.4.99.5). Catalysed by chorismate mutase: aroQ (NP_3980A).
2) Prephenate => Phenylpyruvate. Prephenate <=> Phenylpyruvate + H2O + CO2 (R01373, EC 4.2.1.51). Catalysed by prephenate dehydratase: pheA (NP_0106A).
3) Phenylpyruvate <=> L-Phenylalanine. L-Phenylalanine + 2-Oxoglutarate <=> Phenylpyruvate + L-Glutamate (R00694, EC 2.6.1.1, 2.6.1.9). Catalysed by aspartate aminotransferase: aspC2 (NP_1666A), aspC3 (NP_4410A); histidinol-phosphate aminotransferase: hisC (NP_2140A).

Tyrosine biosynthesis, chorismate => HPP => tyrosine (module M00025, partly present)
1) Chorismate <=> Prephenate. Reaction R01715 (aroQ), as in step 1 of module M00024.
2) Prephenate <=> 3-(4-Hydroxyphenyl)pyruvate. Prephenate + NAD+ <=> 3-(4-Hydroxyphenyl)pyruvate + CO2 + NADH + H+ (R01728, EC 1.3.1.12). Catalysed by prephenate dehydrogenase: tyrA (NP_3358A).
3) 3-(4-Hydroxyphenyl)pyruvate <=> L-Tyrosine. L-Tyrosine + 2-Oxoglutarate <=> 3-(4-Hydroxyphenyl)pyruvate + L-Glutamate (R00734, EC 2.6.1.1, 2.6.1.9). Catalysed by aspartate aminotransferase: aspC2, aspC3; histidinol-phosphate aminotransferase: hisC.

Further reactions
L-Arogenate => L-Phenylalanine. L-Arogenate <=> L-Phenylalanine + H2O + CO2 (R00691, EC 4.2.1.51). Catalysed by prephenate dehydratase: pheA.
Indoleglycerol phosphate <=> Indole. Indoleglycerol phosphate <=> Indole + D-Glyceraldehyde 3-phosphate (R02340, EC 4.2.1.20). Catalysed by tryptophan synthase alpha chain: trpA; tryptophan synthase beta chain: trpB1, trpB2.
Indole => L-Tryptophan. L-Serine + Indole <=> L-Tryptophan + H2O (R00674, EC 4.2.1.20). Catalysed by tryptophan synthase alpha chain: trpA; tryptophan synthase beta chain: trpB1, trpB2.
6-Deoxy-5-ketofructose 1-phosphate + L-Aspartate 4-semialdehyde => 2-Amino-3,7-dideoxy-D-threo-hept-6-ulosonic acid. L-Aspartate 4-semialdehyde + 6-Deoxy-5-ketofructose 1-phosphate <=> 2-Amino-3,7-dideoxy-D-threo-hept-6-ulosonic acid + Hydroxypyruvaldehyde phosphate (R08568, EC 2.2.1.10). Catalysed by fructose-bisphosphate aldolase / 2-amino-3,7-dideoxy-D-threo-hept-6-ulosonate synthase: fba2 (NP_3160A).
2-Amino-3,7-dideoxy-D-threo-hept-6-ulosonic acid => 3-Dehydroquinate. 2-Amino-3,7-dideoxy-D-threo-hept-6-ulosonic acid + H2O + NAD+ <=> 3-Dehydroquinate + Ammonia + NADH + H+ (R08569, EC 1.4.1.24). Catalysed by 3-dehydroquinate synthase II: aroB (NP_2238A).

Modules complete in this genome
Tryptophan biosynthesis, chorismate => tryptophan (M00023)
